Pathway: Oxidative phosphorylation - Mauremys reevesii (Reeves's turtle)
KEGG pathway mrv00190
Organism: Mauremys reevesii (Reeves's turtle) (Eukaryotes > Animals > Reptiles > Testudines)
Projected from a reference pathway through KEGG orthologs, so not all of it need apply to this organism.
Class: Metabolism > Energy metabolism

Reactions
Succinate + Quinone => Fumarate + Hydroquinone. Quinone + Succinate <=> Hydroquinone + Fumarate (R02164, EC 1.3.5.1). Catalysed by succinate dehydrogenase (ubiquinone) flavoprotein subunit: SDHA (120399423); succinate dehydrogenase (ubiquinone) iron-sulfur subunit: SDHB (120387628); succinate dehydrogenase (ubiquinone) cytochrome b560 subunit: SDHC (120390194).
Ubiquinone + NADH + H+ => Ubiquinol + NAD+. Ubiquinone + NADH + H+ + 4 H+ <=> Ubiquinol + NAD+ + 4 H+ (R11945, EC 7.1.1.2). Catalysed by NADH dehydrogenase (ubiquinone) Fe-S protein 1: NDUFS1 (120374376); NADH dehydrogenase (ubiquinone) Fe-S protein 2: NDUFS2 (120390416); NADH dehydrogenase (ubiquinone) Fe-S protein 3: NDUFS3 (120404911); NADH dehydrogenase (ubiquinone) Fe-S protein 7: NDUFS7 (120391924); NADH dehydrogenase (ubiquinone) Fe-S protein 8: NDUFS8 (120404544); NADH dehydrogenase (ubiquinone) flavoprotein 1: NDUFV1 (120404962); NADH dehydrogenase (ubiquinone) flavoprotein 2: NDUFV2 (120397841).
Ubiquinone + Succinate <=> Ubiquinol + Fumarate (R13223, EC 1.3.5.1). Catalysed by succinate dehydrogenase (ubiquinone) flavoprotein subunit: SDHA; succinate dehydrogenase (ubiquinone) iron-sulfur subunit: SDHB.

Other genes on the map
120384843: ubiquinol-cytochrome c reductase iron-sulfur subunit [K00411; EC 7.1.1.8]
120398239: ubiquinol-cytochrome c reductase cytochrome c1 subunit [K00413]
120369027: ubiquinol-cytochrome c reductase core subunit 1 [K00414]
120373272: ubiquinol-cytochrome c reductase core subunit 2 [K00415]
LOC120370149 (120370149): ubiquinol-cytochrome c reductase subunit 6 [K00416]
120399617: ubiquinol-cytochrome c reductase subunit 7 [K00417]
120370507: ubiquinol-cytochrome c reductase subunit 8 [K00418]
120391865: ubiquinol-cytochrome c reductase subunit 10 [K00420]
PPA2 (120406241): inorganic pyrophosphatase [K01507; EC 3.6.1.1]
PPA1 (120409423): inorganic pyrophosphatase [K01507; EC 3.6.1.1]
ATP4A (120390272): H+/K+-exchanging ATPase subunit alpha [K01542; EC 7.2.2.19]
ATP4B (120395477): H+/K+-exchanging ATPase subunit beta [K01543; EC 7.2.2.19]
ATP12A (120375453): non-gastric H+/K+-exchanging ATPase [K01544; EC 7.2.2.19]
ATP6 (2940635): F-type H+-transporting ATPase subunit a [K02126]
ATP5PB (120404845): F-type H+-transporting ATPase subunit b [K02127]
ATP5MC3 (120375152): F-type H+-transporting ATPase subunit c [K02128]
ATP5MC2 (120390784): F-type H+-transporting ATPase subunit c [K02128]
ATP5MC1 (120392193): F-type H+-transporting ATPase subunit c [K02128]
ATP5ME (120408240): F-type H+-transporting ATPase subunit e [K02129]
ATP5MF (120372912): F-type H+-transporting ATPase subunit f [K02130]
ATP5PF (120395587): F-type H+-transporting ATPase subunit 6 [K02131]
ATP5F1A (120408547): F-type H+-transporting ATPase subunit alpha [K02132]
LOC120374749 (120374749): F-type H+-transporting ATPase subunit beta [K02133; EC 7.1.2.2]
ATP5F1B (120390785): F-type H+-transporting ATPase subunit beta [K02133; EC 7.1.2.2]
LOC120399646 (120399646): F-type H+-transporting ATPase subunit beta [K02133; EC 7.1.2.2]
ATP5F1D (120391544): F-type H+-transporting ATPase subunit delta [K02134]
ATP5F1C (120395291): F-type H+-transporting ATPase subunit gamma [K02136]
ATP5PO (120395452): F-type H+-transporting ATPase subunit O [K02137]
ATP5PD (120383381): F-type H+-transporting ATPase subunit d [K02138]
LOC120383438 (120383438): F-type H+-transporting ATPase subunit d [K02138]
ATP5MG (120375579): F-type H+-transporting ATPase subunit g [K02140]
ATP6V1H (120398578): V-type H+-transporting ATPase subunit H [K02144]
120390273: V-type H+-transporting ATPase subunit A [K02145; EC 7.1.2.2]
ATP6V1A (120400535): V-type H+-transporting ATPase subunit A [K02145; EC 7.1.2.2]
ATP6V0D1 (120384496): V-type H+-transporting ATPase subunit d [K02146]
ATP6V0D2 (120396624): V-type H+-transporting ATPase subunit d [K02146]
ATP6V1B2 (120397990): V-type proton ATPase subunit B, brain isoform [K02147]
ATP6V1B1 (120407169): V-type proton ATPase subunit B, kidney isoform [K02147]
ATP6V1C1 (120398355): V-type H+-transporting ATPase subunit C [K02148]
ATP6V1C2 (120400934): V-type H+-transporting ATPase subunit C [K02148]
ATP6V1D (120404554): V-type H+-transporting ATPase subunit D [K02149]
ATP6V1E1 (120408891): V-type H+-transporting ATPase subunit E [K02150]
ATP6V1F (120375491): V-type H+-transporting ATPase subunit F [K02151]
ATP6V1G3 (120369949): V-type H+-transporting ATPase subunit G [K02152]
ATP6V1G1 (120386961): V-type H+-transporting ATPase subunit G [K02152]
ATP6V1G2 (120392465): V-type H+-transporting ATPase subunit G [K02152]
ATP6V0E1 (120370116): V-type H+-transporting ATPase subunit e [K02153]
ATP6V0E2 (120408972): V-type H+-transporting ATPase subunit e [K02153]
LOC120386281 (120386281): V-type proton ATPase 116 kDa subunit a2-like [K02154]
ATP6V0A4 (120390365): V-type proton ATPase 116 kDa subunit a [K02154]
ATP6V0A1 (120392020): V-type proton ATPase 116 kDa subunit a1 isoform X1 [K02154]
TCIRG1 (120404944): V-type proton ATPase 116 kDa subunit a3 [K02154]
ATP6V0C (120373305): V-type H+-transporting ATPase 16kDa proteolipid subunit [K02155]
120400371: V-type H+-transporting ATPase 16kDa proteolipid subunit [K02155]
COX1 (2940632): cytochrome c oxidase subunit 1 [K02256; EC 7.1.1.9]
120383687: heme o synthase [K02257; EC 2.5.1.141]
120383186: cytochrome c oxidase assembly protein subunit 11 [K02258]
COX15 (120368954): heme a synthase [K02259; EC 1.17.99.9]
120395333: cytochrome c oxidase assembly protein subunit 17 [K02260]
COX3 (2940641): cytochrome c oxidase subunit 3 [K02262]
120374085: cytochrome c oxidase subunit 5a [K02264]
120409240: cytochrome c oxidase subunit 5B, mitochondrial-like isoform X1 [K02265]
120385961: cytochrome c oxidase subunit 6A1, mitochondrial [K02266]
120395013: cytochrome c oxidase subunit 6A2, mitochondrial-like [K02266]
LOC120399498 (120399498): cytochrome c oxidase subunit 6c [K02268]
LOC120371339 (120371339): cytochrome c oxidase subunit 7b [K02271]
120407248: cytochrome c oxidase subunit 7c [K02272]
ATP6V0B (120370412): V-type H+-transporting ATPase 21kDa proteolipid subunit [K03661]
ATP6AP1 (120388504): V-type H+-transporting ATPase S1 subunit [K03662]
NDUFS4 (120408767): NADH dehydrogenase (ubiquinone) Fe-S protein 4 [K03937]
NDUFS5 (120389408): NADH dehydrogenase (ubiquinone) Fe-S protein 5 [K03938]
NDUFS6 (120398086): NADH dehydrogenase (ubiquinone) Fe-S protein 6 [K03939]
NDUFV3 (120396011): NADH dehydrogenase (ubiquinone) flavoprotein 3 [K03944]
NDUFA1 (120371799): NADH dehydrogenase (ubiquinone) 1 alpha subcomplex subunit 1 [K03945]
NDUFA3 (120388380): NADH dehydrogenase (ubiquinone) 1 alpha subcomplex subunit 3 [K03947]
COXFA4L2 (120391263): NADH dehydrogenase (ubiquinone) 1 alpha subcomplex subunit 4 [K03948]
COXFA4 (120399401): NADH dehydrogenase (ubiquinone) 1 alpha subcomplex subunit 4 [K03948]
NDUFA5 (120388665): NADH dehydrogenase (ubiquinone) 1 alpha subcomplex subunit 5 [K03949]
NDUFA6 (120384790): NADH dehydrogenase (ubiquinone) 1 alpha subcomplex subunit 6 [K03950]
NDUFA7 (120391727): NADH dehydrogenase (ubiquinone) 1 alpha subcomplex subunit 7 [K03951]
NDUFA8 (120386800): NADH dehydrogenase (ubiquinone) 1 alpha subcomplex subunit 8 [K03952]
NDUFA9 (120383551): NADH dehydrogenase (ubiquinone) 1 alpha subcomplex subunit 9 [K03953]
NDUFA10 (120374433): NADH dehydrogenase (ubiquinone) 1 alpha subcomplex subunit 10 [K03954]
NDUFAB1 (120372775): NADH dehydrogenase (ubiquinone) 1 alpha/beta subcomplex 1, acyl-carrier protein [K03955]
NDUFA11 (120391755): NADH dehydrogenase (ubiquinone) 1 alpha subcomplex subunit 11 [K03956]
120401914: NADH dehydrogenase (ubiquinone) 1 alpha subcomplex subunit 11 [K03956]
NDUFB1 (120404250): NADH dehydrogenase (ubiquinone) 1 beta subcomplex subunit 1 [K03957]
NDUFB2 (120380230): NADH dehydrogenase (ubiquinone) 1 beta subcomplex subunit 2 [K03958]
NDUFB3 (120375105): NADH dehydrogenase (ubiquinone) 1 beta subcomplex subunit 3 [K03959]
NDUFB4 (120400391): NADH dehydrogenase (ubiquinone) 1 beta subcomplex subunit 4 [K03960]
120405750: NADH dehydrogenase (ubiquinone) 1 beta subcomplex subunit 4 [K03960]
NDUFB5 (120371724): NADH dehydrogenase (ubiquinone) 1 beta subcomplex subunit 5 [K03961]
NDUFB6 (120408053): NADH dehydrogenase (ubiquinone) 1 beta subcomplex subunit 6 [K03962]
NDUFB7 (120391418): NADH dehydrogenase (ubiquinone) 1 beta subcomplex subunit 7 [K03963]
LOC120397311 (120397311): NADH dehydrogenase (ubiquinone) 1 beta subcomplex subunit 8 [K03964]
NDUFB8 (120408944): NADH dehydrogenase (ubiquinone) 1 beta subcomplex subunit 8 [K03964]
NDUFB9 (120396795): NADH dehydrogenase (ubiquinone) 1 beta subcomplex subunit 9 [K03965]
NDUFB10 (120373508): NADH dehydrogenase (ubiquinone) 1 beta subcomplex subunit 10 [K03966]
NDUFC1 (120405848): NADH dehydrogenase (ubiquinone) 1 subunit C1 [K03967]
NDUFC2 (120397058): NADH dehydrogenase (ubiquinone) 1 subunit C2 [K03968]
120374627: cytochrome c [K08738]
120398714: cytochrome c [K08738]
NDUFB11 (120388621): NADH dehydrogenase (ubiquinone) 1 beta subcomplex subunit 11 [K11351]
NDUFA12 (120395900): NADH dehydrogenase (ubiquinone) 1 alpha subcomplex subunit 12 [K11352]
NDUFA13 (120391631): NADH dehydrogenase (ubiquinone) 1 alpha subcomplex subunit 13 [K11353]
LHPP (120408967): phospholysine phosphohistidine inorganic pyrophosphate phosphatase isoform X1 [K11725; EC 3.6.1.1, 3.1.3.-]

Modules complete in this genome
NADH dehydrogenase (ubiquinone) Fe-S protein/flavoprotein complex, mitochondria (M00143)
NADH dehydrogenase (ubiquinone) 1 beta subcomplex (M00147)
Cytochrome bc1 complex respiratory unit (M00151)
V-type ATPase, eukaryotes (M00160)
